4 hydroxyphenylacetate catabolism in Joostella marina DSM 19592
Subsystem of EMBL GEMs Joostella marina DSM 19592, a genome-scale metabolic model of Joostella marina DSM 19592. It holds 5 reactions and 4 genes.
The model file names no subsystems; reactions are grouped by the subsystem or pathway that their identifiers have in BiGG, VMH, KEGG or MetaCyc, so a group may be only a fragment of its pathway.

1. 4 hydroxyphenylacetate 3 monooxygenase FADH2 (4HOXPACMOF), EC 1.14.14.9
   FADH2 + O2 + 4-Hydroxyphenylacetate -> FAD + H2O + 3-4-Dihydroxyphenylacetate  (cytosol)

2. 3 4 dihydroxyphenylacetate 2 3 dioxygenase (DHPDO), EC 1.13.11.15
   O2 + 3-4-Dihydroxyphenylacetate -> H+ + 2-Hydroxy-5-carboxymethylmuconate-Semialdehyde  (cytosol)
   Genes: WP_008616411.1

3. 4 carboxy 2 hydroxymuconate 6 semialdehyde dehydrogenase (CMCMSAD), EC 1.2.1.60
   H2O + NAD+ + 2-Hydroxy-5-carboxymethylmuconate-Semialdehyde -> 2 H+ + NADH + 5-Carboxymethyl-2-hydroxymuconate  (cytosol)
   Genes: WP_008615393.1

4. 5 carboxymethyl 2 hydroxymuconate delta isomerase (CMHMI), EC 5.3.3.10
   5-Carboxymethyl-2-hydroxymuconate -> 5-Carboxy-2-oxohept-3-enedioate  (cytosol)
   Genes: WP_008611776.1

5. 5 carboxy 2 oxohept 3 enedioate decarboxylation (OPTCCL)
   H+ + 5-Carboxy-2-oxohept-3-enedioate -> CO2 + 2-Hydroxyhepta-2-4-dienedioate  (cytosol)
   Genes: WP_008614656.1

Genes: WP_008615393.1, WP_008611776.1, WP_008616411.1, WP_008614656.1